Alanine, aspartate and glutamate metabolism - Temperatibacter marinus
KEGG pathway tmk00250
Organism: Temperatibacter marinus (Prokaryotes > Bacteria > Alphaproteobacteria > Temperatibacter)
The steps and any description are KEGG's general ones. This genome's genes are matched to them by orthology.
Class: Metabolism > Amino acid metabolism

GABA (gamma-Aminobutyrate) shunt (module M00027, partly present):
Step 1: L-Glutamate => 4-Aminobutanoate. Reaction R00261. No gene is listed for this step.
Step 2: 4-Aminobutanoate <=> Succinate semialdehyde. 4-Aminobutanoate + 2-Oxoglutarate <=> Succinate semialdehyde + L-Glutamate (R01648, EC 2.6.1.19). Catalysed by 4-aminobutyrate aminotransferase / (S)-3-amino-2-methylpropionate transaminase / 5-aminovalerate transaminase: gabT (QGN29_01165).
Step 3: Succinate semialdehyde => Succinate. Succinate semialdehyde + NAD+ + H2O <=> Succinate + NADH + H+ (R00713, EC 1.2.1.16). Catalysed by succinate-semialdehyde dehydrogenase / glutarate-semialdehyde dehydrogenase: QGN29_01170, QGN29_02120. Alternatively: Succinate semialdehyde + NADP+ + H2O <=> Succinate + NADPH + H+ (R00714, EC 1.2.1.16, 1.2.1.79). Catalysed by succinate-semialdehyde dehydrogenase / glutarate-semialdehyde dehydrogenase: QGN29_01170, QGN29_02120.

Further reactions:
* L-Glutamate <=> Ammonia + 2-Oxoglutarate. L-Glutamate + NAD+ + H2O <=> 2-Oxoglutarate + Ammonia + NADH + H+ (R00243, EC 1.4.1.2). Catalysed by glutamate dehydrogenase: QGN29_05475.
* L-Glutamate <=> Ammonia + 2-Oxoglutarate. L-Glutamate + NADP+ + H2O <=> 2-Oxoglutarate + Ammonia + NADPH + H+ (R00248, EC 1.4.1.13). Catalysed by glutamate synthase (NADPH) large chain: gltB (QGN29_03645); glutamate synthase (NADPH) small chain: QGN29_03650.
* L-Glutamine + 2-Oxoglutarate => L-Glutamate. 2 L-Glutamate + NADP+ <=> L-Glutamine + 2-Oxoglutarate + NADPH + H+ (R00114, EC 1.4.1.13). Catalysed by glutamate synthase (NADPH) large chain: gltB; glutamate synthase (NADPH) small chain: QGN29_03650.
* L-Glutamate => L-Glutamine. ATP + L-Glutamate + Ammonia <=> ADP + Orthophosphate + L-Glutamine (R00253, EC 6.3.1.2). Catalysed by glutamine synthetase: QGN29_11075, QGN29_11085, glnA (QGN29_12805).
* L-Glutamine => Ammonia + L-Glutamate. L-Glutamine + H2O <=> L-Glutamate + Ammonia (R00256, EC 3.5.1.2, 6.3.5.5). Catalysed by carbamoyl-phosphate synthase large subunit: carB (QGN29_09195); carbamoyl-phosphate synthase small subunit: carA (QGN29_09200); phosphoribosylformylglycinamidine synthase subunit PurQ / glutaminase: purQ (QGN29_11695).
* L-Glutamine => Carbamoyl phosphate. 2 ATP + L-Glutamine + HCO3- + H2O <=> 2 ADP + Orthophosphate + L-Glutamate + Carbamoyl phosphate (R00575, EC 6.3.5.5). Catalysed by carbamoyl-phosphate synthase large subunit: carB; carbamoyl-phosphate synthase small subunit: carA.
* L-Glutamine => D-Glucosamine 6-phosphate. L-Glutamine + D-Fructose 6-phosphate <=> L-Glutamate + D-Glucosamine 6-phosphate (R00768, EC 2.6.1.16). Catalysed by glutamine---fructose-6-phosphate transaminase (isomerizing): glmS (QGN29_02060), QGN29_06770.
* L-Glutamine => 5-Phosphoribosylamine. 5-Phosphoribosylamine + Diphosphate + L-Glutamate <=> L-Glutamine + 5-Phospho-alpha-D-ribose 1-diphosphate + H2O (R01072, EC 2.4.2.14). Catalysed by amidophosphoribosyltransferase: purF (QGN29_11270).
* (S)-1-Pyrroline-5-carboxylate <=> L-Glutamate. (S)-1-Pyrroline-5-carboxylate + NAD+ + 2 H2O <=> L-Glutamate + NADH + H+ (R00707, EC 1.2.1.88). Catalysed by RHH-type transcriptional regulator, proline utilization regulon repressor / proline dehydrogenase / delta 1-pyrroline-5-carboxylate dehydrogenase: putA (QGN29_00555).
* (S)-1-Pyrroline-5-carboxylate <=> L-Glutamate. (S)-1-Pyrroline-5-carboxylate + NADP+ + 2 H2O <=> L-Glutamate + NADPH + H+ (R00708, EC 1.2.1.88). Catalysed by RHH-type transcriptional regulator, proline utilization regulon repressor / proline dehydrogenase / delta 1-pyrroline-5-carboxylate dehydrogenase: putA.
* Pyruvate => L-Alanine. L-Alanine + NAD+ + H2O <=> Pyruvate + Ammonia + NADH + H+ (R00396, EC 1.4.1.1). Catalysed by alanine dehydrogenase: ald (QGN29_10795).
* L-Alanine => Pyruvate. L-Alanine + Glyoxylate <=> Pyruvate + Glycine (R00369, EC 2.6.1.44). Catalysed by alanine-glyoxylate transaminase / serine-glyoxylate transaminase / serine-pyruvate transaminase: QGN29_07625.
* L-Aspartate <=> Oxaloacetate. L-Aspartate + 2-Oxoglutarate <=> Oxaloacetate + L-Glutamate (R00355, EC 2.6.1.1). Catalysed by aspartate aminotransferase: QGN29_02030; aspartate aminotransferase: QGN29_03500.
* L-Aspartate => Oxaloacetate. L-Aspartate + H2O + Oxygen <=> Oxaloacetate + Ammonia + Hydrogen peroxide (R00357, EC 1.4.3.16). Catalysed by L-aspartate oxidase: nadB (QGN29_05430).
* L-Asparagine => L-Aspartate. L-Asparagine + H2O <=> L-Aspartate + Ammonia (R00485, EC 3.5.1.1). Catalysed by L-asparaginase: QGN29_10800; L-asparaginase / beta-aspartyl-peptidase: QGN29_10780.
* L-Aspartate <=> L-Asparagine. ATP + L-Aspartate + L-Glutamine + H2O <=> AMP + Diphosphate + L-Asparagine + L-Glutamate (R00578, EC 6.3.5.4). Catalysed by asparagine synthase (glutamine-hydrolysing): asnB (QGN29_13690).
* L-Aspartate => N6-(1,2-Dicarboxyethyl)-AMP. GTP + IMP + L-Aspartate <=> GDP + Orthophosphate + N6-(1,2-Dicarboxyethyl)-AMP (R01135, EC 6.3.4.4). Catalysed by adenylosuccinate synthase: QGN29_01920.
* N6-(1,2-Dicarboxyethyl)-AMP => Fumarate. N6-(1,2-Dicarboxyethyl)-AMP <=> Fumarate + AMP (R01083, EC 4.3.2.2). Catalysed by adenylosuccinate lyase: purB (QGN29_13290).
* L-Aspartate => N-Carbamoyl-L-aspartate. Carbamoyl phosphate + L-Aspartate <=> Orthophosphate + N-Carbamoyl-L-aspartate (R01397, EC 2.1.3.2). Catalysed by aspartate carbamoyltransferase catalytic subunit: QGN29_12980.
* L-Aspartate => N-(L-Arginino)succinate. ATP + L-Citrulline + L-Aspartate <=> AMP + Diphosphate + N-(L-Arginino)succinate (R01954, EC 6.3.4.5). Catalysed by argininosuccinate synthase: QGN29_02425.
* N-(L-Arginino)succinate => Fumarate. N-(L-Arginino)succinate <=> Fumarate + L-Arginine (R01086, EC 4.3.2.1). Catalysed by argininosuccinate lyase: argH (QGN29_06380).
